A KEGG organism pathway
Organism: Leptotrichia alba (Prokaryotes > Bacteria > Fusobacteriota > Leptotrichia)
Projected from a reference pathway through KEGG orthologs, so not all of it need apply to this organism.
Only part of this genome's gene assignments is listed here.

Reaction sequence 1:
1. Tetrahydrofolate <=> 5,10-Methylenetetrahydrofolate. 5,10-Methylenetetrahydrofolate + Glycine + H2O <=> Tetrahydrofolate + L-Serine (R00945, EC 2.1.2.1). Catalysed by glycine hydroxymethyltransferase: glyA (AB8B28_07585).
2. 5,10-Methylenetetrahydrofolate <=> 5,10-Methenyltetrahydrofolate. 5,10-Methylenetetrahydrofolate + NADP+ <=> 5,10-Methenyltetrahydrofolate + NADPH (R01220, EC 1.5.1.5). Catalysed by methylenetetrahydrofolate dehydrogenase (NADP+) / methenyltetrahydrofolate cyclohydrolase: folD (AB8B28_10810).
3. 5,10-Methenyltetrahydrofolate <=> 10-Formyltetrahydrofolate. 5,10-Methenyltetrahydrofolate + H2O <=> 10-Formyltetrahydrofolate + H+ (R01655, EC 3.5.4.9). Catalysed by methylenetetrahydrofolate dehydrogenase (NADP+) / methenyltetrahydrofolate cyclohydrolase: folD.
4. 10-Formyltetrahydrofolate <=> Tetrahydrofolate. Tetrahydrofolate + Formate + ATP <=> ADP + Orthophosphate + 10-Formyltetrahydrofolate (R00943, EC 6.3.4.3). Catalysed by formate--tetrahydrofolate ligase: AB8B28_09295.

Further reactions:
* L-Methionine => S-Adenosyl-L-methionine. Orthophosphate + Diphosphate + S-Adenosyl-L-methionine <=> ATP + L-Methionine + H2O (R00177, EC 2.5.1.6). Catalysed by S-adenosylmethionine synthetase: metK (AB8B28_08105).
* 5-Methyltetrahydrofolate <=> Tetrahydrofolate. 5-Methyltetrahydrofolate + L-Homocysteine <=> Tetrahydrofolate + L-Methionine (R00946, EC 2.1.1.13). Catalysed by 5-methyltetrahydrofolate--homocysteine methyltransferase: metH (AB8B28_06790).
* 5,10-Methylenetetrahydrofolate <=> Dihydrofolate. dUMP + 5,10-Methylenetetrahydrofolate <=> Dihydrofolate + dTMP (R02101, EC 2.1.1.45). Catalysed by thymidylate synthase: thyA (AB8B28_08510).
* 5,10-Methylenetetrahydrofolate => 5-Methyltetrahydrofolate. 5-Methyltetrahydrofolate + NAD+ <=> 5,10-Methylenetetrahydrofolate + NADH + H+ (R07168, EC 1.5.1.54). Catalysed by methylenetetrahydrofolate reductase (NADH): metF (AB8B28_02840).
* 5,10-Methenyltetrahydrofolate => Tetrahydrofolate. 5'-Phosphoribosylglycinamide + 5,10-Methenyltetrahydrofolate + H2O <=> 5'-Phosphoribosyl-N-formylglycinamide + Tetrahydrofolate (R04326, EC 2.1.2.2). Catalysed by phosphoribosylglycinamide formyltransferase 1: purN (AB8B28_04760).
* 10-Formyltetrahydrofolate <=> Tetrahydrofolate. 10-Formyltetrahydrofolate + 5'-Phosphoribosylglycinamide <=> Tetrahydrofolate + 5'-Phosphoribosyl-N-formylglycinamide (R04325, EC 2.1.2.2). Catalysed by phosphoribosylglycinamide formyltransferase 1: purN.
* 10-Formyltetrahydrofolate <=> Tetrahydrofolate. 10-Formyltetrahydrofolate + 1-(5'-Phosphoribosyl)-5-amino-4-imidazolecarboxamide <=> Tetrahydrofolate + 1-(5'-Phosphoribosyl)-5-formamido-4-imidazolecarboxamide (R04560, EC 2.1.2.3). Catalysed by phosphoribosylaminoimidazolecarboxamide formyltransferase / IMP cyclohydrolase: purH (AB8B28_04855).

Name of this pathway: One carbon pool by folate - Leptotrichia alba
KEGG pathway lala00670
Class: Metabolism > Metabolism of cofactors and vitamins

Modules complete in this genome:
* C1-unit interconversion, prokaryotes (M00140)
